Merdicola_faecigallinarum_corn_gapFilled_adapted (ParkinsonLab/Chicken_microbiome): L-arginine degradation X (arginine monooxygenase pathway)
Organism: Candidatus Merdicola faecigallinarum
8 reactions and 1 gene.

1. Acetamide amidohydrolase, EC 3.5.1.4
   H2O + Acetamide => NH3 + Acetate  (cytosol)
   Genes: k141_249_1697_240
   KEGG R00321; MetaNetX MNXR95815

2. 2-phenylacetamide amidohydrolase, EC 3.5.1.4
   H2O + H+ + 2-Phenylacetamide => NH3 + PACT  (cytosol)
   Genes: k141_249_1697_240
   KEGG R02540; MetaNetX MNXR95813

3. Indole-3-acetamide amidohydrolase, EC 3.5.1.4
   H2O + Indole-3-acetamide => NH3 + Indoleacetate  (cytosol)
   Genes: k141_249_1697_240
   KEGG R03096; MetaNetX MNXR95814

4. 4-Guanidinobutanamide amidohydrolase, EC 3.5.1.4
   H2O + 4-Guanidinobutanamide => NH3 + 4-Guanidinobutanoate  (cytosol)
   Genes: k141_249_1697_240
   KEGG R03180; MetaNetX MNXR95812

5. AMID5, EC 3.5.1.4
   H2O + Acrylamide => NH3 + Acrylate  (cytosol)
   Genes: k141_249_1697_240
   KEGG R05551; MetaNetX MNXR95816

6. Acylamide aminohydrolase, EC 3.5.1.4
   H2O + Benzamide => NH3 + Benzoate  (cytosol)
   Genes: k141_249_1697_240
   KEGG R05590; MetaNetX MNXR109702

7. Monocarboxylic acid amide amidohydrolase, EC 3.5.1.4
   H2O + Monocarboxylic acid amide => NH3 + Carboxylic acid  (cytosol)
   Genes: k141_249_1697_240
   KEGG R03909; MetaNetX MNXR108518

8. Nicotinamidase, EC 3.5.1.4
   H2O + Nicotinamide => NH3 + Niacin  (cytosol)
   Genes: k141_249_1697_240